GMP biosynthesis in Alicyclobacillus tolerans

Class: Purine metabolism. Proteins placed by automatic annotation (unreviewed entries).

Sub-pathway: GMP from XMP (L-Gln route)
Step 1 of 1: GMP synthase (glutamine-hydrolyzing) (EC 6.3.5.2). Genes: guaA (SAMN05443507_11117, A0A1M6QZS2)
  XMP + L-glutamine + ATP + H2O = GMP + L-glutamate + AMP + diphosphate + 2 H(+) [RHEA:11680]
